A KEGG organism pathway
Organism: Brucella ovis (Prokaryotes > Bacteria > Alphaproteobacteria > Brucella)
Derived from the reference map by orthology, which does not show that the pathway is active here.

Reaction sequence 1
(1) 3-Phospho-D-glycerate => 3-Phosphonooxypyruvate. 3-Phospho-D-glycerate + NAD+ <=> 3-Phosphonooxypyruvate + NADH + H+ (R01513, EC 1.1.1.95). Catalysed by D-3-phosphoglycerate dehydrogenase / 2-oxoglutarate reductase: serA (BOV_1629).
(2) 3-Phosphonooxypyruvate => O-Phospho-L-serine. O-Phospho-L-serine + 2-Oxoglutarate <=> 3-Phosphonooxypyruvate + L-Glutamate (R04173, EC 2.6.1.52). Catalysed by phosphoserine aminotransferase: BOV_1631.
(3) O-Phospho-L-serine => L-Serine. O-Phospho-L-serine + H2O <=> L-Serine + Orthophosphate (R00582, EC 3.1.3.3). Catalysed by phosphoserine phosphatase: serB (BOV_1348).

Reaction sequence 2 (genes listed for only part of it)
(1) Formaldehyde => Glycerone. Reaction R01440. No gene is listed for this step.
(2) Glycerone => Glycerone phosphate. Reaction R01011. No gene is listed for this step.
(3) Glycerone phosphate <=> D-Fructose 1,6-bisphosphate. D-Fructose 1,6-bisphosphate <=> Glycerone phosphate + D-Glyceraldehyde 3-phosphate (R01068, EC 4.1.2.13). Catalysed by fructose-bisphosphate aldolase, class II: fba (BOV_A0818).
(4) D-Fructose 1,6-bisphosphate => D-Fructose 6-phosphate. D-Fructose 1,6-bisphosphate + H2O <=> D-Fructose 6-phosphate + Orthophosphate (R00762, EC 3.1.3.11). Catalysed by fructose-1,6-bisphosphatase I: fbp (BOV_A0819); fructose-1,6-bisphosphatase II / sedoheptulose-1,7-bisphosphatase: glpX (BOV_1236).

Further reactions
- Glycine => L-Serine. 5,10-Methylenetetrahydrofolate + Glycine + H2O <=> Tetrahydrofolate + L-Serine (R00945, EC 2.1.2.1). Catalysed by glycine hydroxymethyltransferase: glyA (BOV_0758).
- D-Glycerate => 2-Phospho-D-glycerate. D-Glycerate + ATP <=> 2-Phospho-D-glycerate + ADP (R08572, EC 2.7.1.165). Catalysed by glycerate 2-kinase: BOV_0372.
- 2-Phospho-D-glycerate <=> Phosphoenolpyruvate. 2-Phospho-D-glycerate <=> Phosphoenolpyruvate + H2O (R00658, EC 4.2.1.11). Catalysed by enolase 1/2/3: eno (BOV_1092).
- Oxaloacetate => (S)-Malate. (S)-Malate + NAD+ <=> Oxaloacetate + NADH + H+ (R00342, EC 1.1.1.37). Catalysed by malate dehydrogenase: mdh (BOV_1856).
- Acetate <=> Acetyl phosphate. ATP + Acetate <=> ADP + Acetyl phosphate (R00315, EC 2.7.2.1). Catalysed by acetate kinase: ackA (BOV_A0334).
- Acetate <=> Acetyl-CoA. ATP + Acetate + CoA <=> AMP + Diphosphate + Acetyl-CoA (R00235, EC 6.2.1.1). Catalysed by acetyl-CoA synthetase: acsA (BOV_1744).
- (2R)-3-Sulfolactate => 3-Sulfopyruvate. (2R)-3-Sulfolactate + NAD+ <=> 3-Sulfopyruvate + NADH + H+ (R07136, EC 1.1.1.37). Catalysed by malate dehydrogenase: mdh.
- L-Serine => 5,10-Methylenetetrahydromethanopterin. L-Serine + 5,6,7,8-Tetrahydromethanopterin <=> 5,10-Methylenetetrahydromethanopterin + Glycine + H2O (R09099, EC 2.1.2.1). Catalysed by glycine hydroxymethyltransferase: glyA.
- 2-Phospho-D-glycerate <=> 3-Phospho-D-glycerate (R01518, EC 5.4.2.11). Catalysed by 2,3-bisphosphoglycerate-dependent phosphoglycerate mutase: gpm (BOV_A0990).
- S-Formylglutathione => Formate. S-Formylglutathione + H2O <=> Formate + Glutathione (R00527, EC 3.1.2.12). Catalysed by S-formylglutathione hydrolase: fghA (BOV_0122).

The pathway described above: Methane metabolism - Brucella ovis
KEGG pathway bov00680
Class: Metabolism > Energy metabolism

Modules complete in this genome
- Serine biosynthesis, glycerate-3P => serine (M00020)
